1,4-dihydroxy-2-naphthoate biosynthesis in Flavobacterium chilense

Class: Quinol/quinone metabolism. Proteins placed by automatic annotation (unreviewed entries).

Sub-pathway: 1,4-dihydroxy-2-naphthoate from chorismate
Step 2 of 7: 2-succinyl-5-enolpyruvyl-6-hydroxy-3-cyclohexene-1-carboxylic-acid synthase (EC 2.2.1.9). Genes: menD (SAMN05444484_1011574, A0A1M7AUQ2)
  isochorismate + 2-oxoglutarate + H(+) = 5-enolpyruvoyl-6-hydroxy-2-succinyl-cyclohex-3-ene-1-carboxylate + CO2 [RHEA:25593]
Step 6 of 7: 1,4-dihydroxy-2-naphthoyl-CoA synthase (EC 4.1.3.36). Genes: menB (SAMN05444484_1011571, A0A1M7AUD4)
  2-succinylbenzoyl-CoA + H(+) = 1,4-dihydroxy-2-naphthoyl-CoA + H2O [RHEA:26562]
